A KEGG organism pathway
Organism: Kaistella haifensis (Prokaryotes > Bacteria > Bacteroidota > Kaistella)
Projected from a reference pathway through KEGG orthologs, so not all of it need apply to this organism.

## Reaction sequence 1 (genes listed for only part of it)
1. D-Glucose 1-phosphate => UDP-glucose. Reaction R00289. No gene is listed for this step.
2. UDP-glucose => Amylose. Reaction R00292. No gene is listed for this step.
3. From the substrate of step 1: D-Glucose 1-phosphate => ADP-glucose. ATP + D-Glucose 1-phosphate <=> Diphosphate + ADP-glucose (R00948, EC 2.7.7.27). Catalysed by glucose-1-phosphate adenylyltransferase: EG338_08820.
4. ADP-glucose => Amylose. ADP-glucose + Amylose <=> ADP + Amylose (R02421, EC 2.4.1.21). Catalysed by starch synthase: EG338_07280, EG338_12700.
5. Amylose <=> Starch (R02110, EC 2.4.1.18). Catalysed by 1,4-alpha-glucan branching enzyme: glgB (EG338_12705).

## Reaction sequence 2
1. Starch => D-Glucose 1-phosphate. Starch + Orthophosphate <=> Amylose + D-Glucose 1-phosphate (R02111, EC 2.4.1.1). Catalysed by glycogen phosphorylase: glgP (EG338_09485); 4-alpha-glucanotransferase: EG338_05765.
2. D-Glucose 1-phosphate <=> D-Glucose 6-phosphate (R08639, EC 5.4.2.2). Catalysed by phosphoglucomutase: EG338_11305.

## Further reactions
* D-Glucose => D-Glucose 6-phosphate. ATP + D-Glucose <=> ADP + D-Glucose 6-phosphate (R00299, EC 2.7.1.2). Catalysed by glucokinase: EG338_11500; glucokinase: EG338_03220.
* D-Glucose 6-phosphate <=> D-Fructose 6-phosphate (R00771, EC 5.3.1.9). Catalysed by glucose-6-phosphate isomerase: EG338_04595.
* Starch => D-Glucose. Starch + H2O <=> D-Glucose + Starch (R01790, EC 3.2.1.3). Catalysed by glucan 1,4-alpha-glucosidase: EG338_07780.
* Starch <=> Dextrin + Maltose (R02112, EC 3.2.1.1). Catalysed by alpha-amylase: EG338_00040, EG338_07990.
* Maltose => D-Glucose + Amylose. Amylose + n D-Glucose <=> n Maltose (R05196, EC 2.4.1.25). Catalysed by 4-alpha-glucanotransferase: EG338_05765.
* Dextrin => D-Glucose. Dextrin + H2O <=> D-Glucose + Dextrin (R01791, EC 3.2.1.3). Catalysed by glucan 1,4-alpha-glucosidase: EG338_07780.
* Maltodextrin => Maltose. Maltodextrin + H2O <=> Maltose (R11262, EC 3.2.1.1). Catalysed by alpha-amylase: EG338_00040, EG338_07990.

The pathway described above: Starch and sucrose metabolism - Kaistella haifensis
KEGG pathway khi00500
Class: Metabolism > Carbohydrate metabolism

## Modules complete in this genome
* Glycogen biosynthesis, glucose-1P => glycogen/starch (M00854)
